Organism: Rattus norvegicus (translated from human by orthology)
Evidence: text mining, prediction, high-throughput screens or automatic expansion of pathway diagrams; not curated as such by hand

Text-mined or predicted regulation:
Transcription factors without a cited paper, each regulates transcription of [this gene product]: A0A8I5ZMQ8, E2f4, Egr1, Fos, Foxa1, Hnf4a, Prdm14 [PAZAR, DoRothEA confidence D]

Target: Efcab12
Identifier: F1M1Q8